UMP biosynthesis via de novo pathway in Dyadobacter flavalbus

Class: Pyrimidine metabolism. Proteins placed by automatic annotation (unreviewed entries).

Sub-pathway: (S)-dihydroorotate from bicarbonate
Step 1 of 3: carbamoyl-phosphate synthase (glutamine-hydrolyzing) (EC 6.3.5.5); glutaminase (EC 3.5.1.2). Genes: carA (FEM33_08025, A0A5M8R265)
  hydrogencarbonate + L-glutamine + 2 ATP + H2O = carbamoyl phosphate + L-glutamate + 2 ADP + phosphate + 2 H(+) [RHEA:18633]
  L-glutamine + H2O = L-glutamate + NH4(+) [RHEA:15889]
Step 2 of 3: aspartate carbamoyltransferase (EC 2.1.3.2). Genes: pyrB (FEM33_22245, A0A5M8QGG7)
  carbamoyl phosphate + L-aspartate = N-carbamoyl-L-aspartate + phosphate + H(+) [RHEA:20013]

Sub-pathway: orotate from (S)-dihydroorotate (quinone route)
Step 1 of 1: dihydroorotate dehydrogenase (quinone) (EC 1.3.5.2). Genes: pyrD (FEM33_20890, A0A5M8QNM6)
  (S)-dihydroorotate + a quinone = orotate + a quinol [RHEA:30187]

Sub-pathway: UMP from orotate
Step 1 of 2: orotate phosphoribosyltransferase (EC 2.4.2.10). Genes: pyrE (FEM33_24480, A0A5M8Q951)
  orotidine 5'-phosphate + diphosphate = orotate + 5-phospho-alpha-D-ribose 1-diphosphate [RHEA:10380]
Step 2 of 2: orotidine-5'-phosphate decarboxylase (EC 4.1.1.23). Genes: pyrF (FEM33_01065, A0A5M8QZG8)
  orotidine 5'-phosphate + H(+) = UMP + CO2 [RHEA:11596]
